A KEGG organism pathway
Organism: Thermoflexus hugenholtzii (Prokaryotes > Bacteria > Chloroflexota > Thermoflexus)
Derived from the reference map by orthology, which does not show that the pathway is active here.
Only part of this genome's gene assignments is listed here.

[Reactions]
  Malonyl-[acp] methyl ester => 3-Ketoglutaryl-[acp] methyl ester. Malonyl-[acp] methyl ester + Malonyl-[acyl-carrier protein] <=> 3-Ketoglutaryl-[acp] methyl ester + CO2 + Acyl-carrier protein (R10115, EC 2.3.1.179). Catalysed by 3-oxoacyl-[acyl-carrier-protein] synthase II: fabF (KNN16_08905), fabF (KNN16_09890), fabF (KNN16_10420).
  Glutaryl-[acp] methyl ester => 3-Ketopimeloyl-[acp] methyl ester. Glutaryl-[acp] methyl ester + Malonyl-[acyl-carrier protein] <=> 3-Ketopimeloyl-[acp] methyl ester + CO2 + Acyl-carrier protein (R10119, EC 2.3.1.179). Catalysed by 3-oxoacyl-[acyl-carrier-protein] synthase II: fabF.

Name of this pathway: Biotin metabolism - Thermoflexus hugenholtzii
KEGG pathway thug00780
Class: Metabolism > Metabolism of cofactors and vitamins
